Organism: Theobroma cacao
Source: CocoaCyc enzyme list, placed on PMN pathways by enzyme name (computationally predicted pathway/genome database)

Reaction steps:
1. protoheme + (2E,6E)-farnesyl diphosphate + H2O => ferroheme o + diphosphate (EC 2.5.1.141)
   enzyme: heme o biosynthesis, encoded by Thecc.04G216000
2. ferroheme o + H2O + an oxidized electron carrier => ferroheme i + a reduced two electron carrier
   enzyme: heme a synthase, encoded by Thecc.07G004000
3. ferroheme i + H2O + an oxidized electron carrier => hydroxyferroheme i + a reduced two electron carrier
   enzyme: heme a synthase, encoded by Thecc.07G004000
4. hydroxyferroheme i => ferroheme a + H2O (spontaneous)

Genes (2): Thecc.04G216000, Thecc.07G004000

The pathway described above is: heme a biosynthesis

Identifier: PWY-7856
Pathway class: Heme Biosynthesis
Linked pathways: protoheme -> heme b biosynthesis II (oxygen-independent) -> heme b biosynthesis I (aerobic)
Evidence in the reference record: experimental
